Organism: Citrifermentans bremense R4, genome GCF_014218275.1 (Thermodesulfobacteriota); 9 of 18 orthologous groups of one pathway present.

- GlpA, Glycerol-3-phosphate dehydrogenase (COG0578; EC 1.1.5.3): GEOBRER4_RS04265 (WP_185244363.1, 537 aa)
- GpsA, Glycerol-3-phosphate dehydrogenase (COG0240; EC 1.1.1.94): GEOBRER4_RS00040 (WP_185243705.1, 335 aa)
- Dxr, 1-deoxy-D-xylulose 5-phosphate reductoisomerase (COG0743; EC 1.1.1.267): GEOBRER4_RS07495 (WP_185244875.1, 385 aa)
- IspA, Geranylgeranyl pyrophosphate synthase (COG0142; EC 2.5.1.10): GEOBRER4_RS14535 (WP_085811981.1, 295 aa), GEOBRER4_RS17060 (WP_185243268.1, 322 aa)
- IspD, 2-C-methyl-D-erythritol 4-phosphate cytidylyltransferase (COG1211; EC 2.7.7.60): GEOBRER4_RS18750 (WP_185243533.1, 232 aa)
- IspE, 4-diphosphocytidyl-2-C-methyl-D-erythritol 2-phosphate synthase (COG1947; EC 2.7.1.148): GEOBRER4_RS07360 (WP_185244858.1, 280 aa)
- IspF, 2-C-methyl-D-erythritol 2,4-cyclodiphosphate synthase (COG0245; EC 4.6.1.12): GEOBRER4_RS18755 (WP_185245368.1, 159 aa)
- IspG, 4-hydroxy-3-methylbut-2-enyl diphosphate synthase IspG/GcpE (COG0821; EC 1.17.7.1;EC 1.17.7.3): GEOBRER4_RS06620 (WP_085813276.1, 349 aa)
- IspH, 4-Hydroxy-3-methylbut-2-enyl diphosphate reductase IspH (COG0761; EC 1.17.7.4): GEOBRER4_RS04880 (WP_185244465.1, 283 aa)
Not found in this genome: DAK1 (COG2376), GldA (COG0371), PksG (COG3425), HMG1 (COG1257), ERG12 (COG1577), ERG8 (COG3890), MVD1 (COG3407), Idi (COG1443), LldD (COG1304)

Pathway or system: Isoprenoid biosynthesis.
